Carbon fixation pathways in prokaryotes - Microaceticoccus formicicus
KEGG pathway mfom00720
Organism: Microaceticoccus formicicus (Prokaryotes > Bacteria > other Bacillota > Microaceticoccus)
Derived from the reference map by orthology, which does not show that the pathway is active here.
Only part of this genome's gene assignments is listed here.
Class: Metabolism > Energy metabolism

[Reactions]
* Acetyl-CoA => Malonyl-CoA. ATP + Acetyl-CoA + HCO3- <=> ADP + Orthophosphate + Malonyl-CoA (R00742, EC 6.4.1.2). Catalysed by acetyl-CoA carboxylase carboxyl transferase subunit beta: accD (VZL98_09900).
* Fumarate <=> (S)-Malate. (S)-Malate <=> Fumarate + H2O (R01082, EC 4.2.1.2). Catalysed by fumarate hydratase, class II: fumC (VZL98_08035).
* Acetyl-CoA => Pyruvate. 2 Reduced ferredoxin + Acetyl-CoA + CO2 + 2 H+ <=> 2 Oxidized ferredoxin + Pyruvate + CoA (R01196, EC 1.2.7.1). Catalysed by pyruvate-ferredoxin/flavodoxin oxidoreductase: nifJ (VZL98_10200).
* Acetyl-CoA => Pyruvate. Pyruvate + CoA + Oxidized flavodoxin <=> Acetyl-CoA + CO2 + Reduced flavodoxin (R10866, EC 1.2.8.1). Catalysed by pyruvate-ferredoxin/flavodoxin oxidoreductase: nifJ.
* Pyruvate => Phosphoenolpyruvate. ATP + Pyruvate + Orthophosphate <=> AMP + Phosphoenolpyruvate + Diphosphate (R00206, EC 2.7.9.1). Catalysed by pyruvate, orthophosphate dikinase: ppdK (VZL98_05740).
* Acetyl-CoA <=> Acetyl phosphate. Acetyl-CoA + Orthophosphate <=> CoA + Acetyl phosphate (R00230, EC 2.3.1.8). Catalysed by phosphate acetyltransferase: pta (VZL98_11725).

[Modules complete in this genome]
* Phosphate acetyltransferase-acetate kinase pathway, acetyl-CoA => acetate (M00579)
